# Sphingolipid metabolism - Spirosoma aureum
KEGG pathway spib00600
Organism: Spirosoma aureum (Prokaryotes > Bacteria > Bacteroidota > Spirosoma)
The steps and any description are KEGG's general ones. This genome's genes are matched to them by orthology.
Class: Metabolism > Lipid metabolism

## Reactions
* Dihydroceramide => N-Acylsphingosine. Dihydroceramide + 2 Ferrocytochrome b5 + Oxygen + 2 H+ <=> N-Acylsphingosine + 2 Ferricytochrome b5 + 2 H2O (R06519, EC 1.14.19.17). Catalysed by sphingolipid 4-desaturase/C4-monooxygenase: G8759_04750.
* Digalactosylceramide => Galactosylceramide. Digalactosylceramide + H2O <=> Galactosylceramide + D-Galactose (R04019, EC 3.2.1.22). Catalysed by alpha-galactosidase: G8759_33350.
* Sulfatide => Galactosylceramide. Sulfatide + H2O <=> Galactosylceramide + Sulfate (R04856, EC 3.1.6.8). Catalysed by arylsulfatase A: G8759_29900, G8759_32940, G8759_10210, G8759_28460.
* Glucosylceramide => N-Acylsphingosine. Glucosylceramide + H2O <=> D-Glucose + N-Acylsphingosine (R01498, EC 3.2.1.45). Catalysed by glucosylceramidase: G8759_17205.
* Lactosylceramide => Glucosylceramide. Lactosylceramide + H2O <=> Glucosylceramide + D-Galactose (R03355, EC 3.2.1.23). Catalysed by beta-galactosidase: G8759_33495, G8759_34220, G8759_13740, G8759_13750, G8759_24260.
* Lactosylceramide sulfate => Lactosylceramide. Lactosylceramide sulfate + H2O <=> Lactosylceramide + Sulfate (R12961, EC 3.1.6.8). Catalysed by arylsulfatase A: G8759_29900, G8759_32940, G8759_10210, G8759_28460.
* Gangliotriaosylceramide-II3 sulfate => Lactosylceramide sulfate. Gangliotriaosylceramide-II3 sulfate + H2O <=> Lactosylceramide sulfate + N-Acetyl-D-galactosamine (R12963, EC 3.2.1.52). Catalysed by hexosaminidase: G8759_29390, G8759_32435, G8759_32725, G8759_05835, G8759_12810, G8759_16720, G8759_24445.
* Globoside => alpha-D-Galactosyl-(1->4)-beta-D-galactosyl-(1->4)-beta-D-glucosyl-(1<->1)-ceramide. alpha-D-Galactosyl-(1->4)-beta-D-galactosyl-(1->4)-beta-D-glucosyl-(1<->1)-ceramide + N-Acetyl-D-galactosamine <=> Globoside + H2O (R04184, EC 3.2.1.52). Catalysed by hexosaminidase: G8759_29390, G8759_32435, G8759_32725, G8759_05835, G8759_12810, G8759_16720, G8759_24445.
* alpha-D-Galactosyl-(1->4)-beta-D-galactosyl-(1->4)-beta-D-glucosyl-(1<->1)-ceramide => Lactosylceramide. alpha-D-Galactosyl-(1->4)-beta-D-galactosyl-(1->4)-beta-D-glucosyl-(1<->1)-ceramide + H2O <=> D-Galactose + Lactosylceramide (R03618, EC 3.2.1.22). Catalysed by alpha-galactosidase: G8759_33350.
* N-Acetyl-D-galactosaminyl-(N-acetylneuraminyl)-D-galactosyl-D-glucosylceramide => GM3. N-Acetyl-D-galactosaminyl-(N-acetylneuraminyl)-D-galactosyl-D-glucosylceramide + H2O <=> GM3 + N-Acetyl-D-galactosamine (R04586, EC 3.2.1.52). Catalysed by hexosaminidase: G8759_29390, G8759_32435, G8759_32725, G8759_05835, G8759_12810, G8759_16720, G8759_24445.
* GA2 => Lactosylceramide. GA2 + H2O <=> Lactosylceramide + N-Acetyl-D-galactosamine (R03492, EC 3.2.1.52). Catalysed by hexosaminidase: G8759_29390, G8759_32435, G8759_32725, G8759_05835, G8759_12810, G8759_16720, G8759_24445.
* D-Glucosylsphingosine => Sphingosine. D-Glucosylsphingosine + H2O <=> D-Glucose + Sphingosine (R13178, EC 3.2.1.45). Catalysed by glucosylceramidase: G8759_17205.
